# Chromatin organisation > nucleosome remodeling > SWR1 chromatin remodeling complex > component SWC6

Organism: Schrenkiella parvula
Source: MapMan bin assignment (PLAZA 5.0)

Genes assigned to this bin (1):
- Sp6g20150

Identifier: 12.4.4.3
Parent bin: Chromatin organisation > nucleosome remodeling > SWR1 chromatin remodeling complex
